Organism: Fragaria vesca
Source: MapMan bin assignment (PLAZA 5.0)

Stomatal closure signalling (2):
FvH4_2g30610, FvH4_5g12950

MapMan bin: External stimuli response > drought
Identifier: 26.5
Parent bin: External stimuli response
Child terms with annotated genes: External stimuli response > drought > stomatal closure signalling (2)
